Organism: Brucella neotomae 5K33. Proteins placed by automatic annotation (unreviewed entries).

Other members. Genes: acpP (BANG_00776, A0A7U8K8M0), BANG_01150 (A0A7U8KB42)

Pathway: KDO(2)-lipid A biosynthesis (glycolipid biosynthesis) in Brucella neotomae 5K33.
